# Photosynthesis > photophosphorylation > linear electron flow > ferredoxin-NADP reductase (FNR) activity > FNR membrane-tethering > FNR-recruitment protein (TROL)

Organism: Trifolium pratense
Source: MapMan bin assignment (PLAZA 5.0)

Genes assigned to this bin (1):
- TPR.G7664

Identifier: 1.1.5.2.2.1
Parent bin: Photosynthesis > photophosphorylation > linear electron flow > ferredoxin-NADP reductase (FNR) activity > FNR membrane-tethering
